A KEGG organism pathway
Organism: Pontibacter actiniarum (Prokaryotes > Bacteria > Bacteroidota > Pontibacter)
Projected from a reference pathway through KEGG orthologs, so not all of it need apply to this organism.
Only part of this genome's gene assignments is listed here.

Reaction sequence 1:
1) Sedoheptulose 7-phosphate <=> D-glycero-beta-D-manno-Heptose 7-phosphate (R05645, EC 5.3.1.28). Catalysed by D-sedoheptulose 7-phosphate isomerase: CA264_14780.
2) D-glycero-beta-D-manno-Heptose 7-phosphate => D-glycero-beta-D-manno-Heptose 1,7-bisphosphate. ATP + D-glycero-beta-D-manno-Heptose 7-phosphate <=> ADP + D-glycero-beta-D-manno-Heptose 1,7-bisphosphate (R05646, EC 2.7.1.167). Catalysed by D-glycero-beta-D-manno-heptose-7-phosphate kinase: CA264_01125.
3) D-glycero-beta-D-manno-Heptose 1,7-bisphosphate => D-glycero-beta-D-manno-Heptose 1-phosphate. D-glycero-beta-D-manno-Heptose 1,7-bisphosphate + H2O <=> D-glycero-beta-D-manno-Heptose 1-phosphate + Orthophosphate (R05647, EC 3.1.3.82). Catalysed by D-glycero-D-manno-heptose 1,7-bisphosphate phosphatase: CA264_01580.
4) D-glycero-beta-D-manno-Heptose 1-phosphate => ADP-D-glycero-beta-D-manno-heptose. ATP + D-glycero-beta-D-manno-Heptose 1-phosphate <=> Diphosphate + ADP-D-glycero-beta-D-manno-heptose (R05644, EC 2.7.7.70). Catalysed by D-glycero-beta-D-manno-heptose 1-phosphate adenylyltransferase: CA264_17630.
5) ADP-D-glycero-beta-D-manno-heptose <=> ADP-L-glycero-beta-D-manno-heptose (R05176, EC 5.1.3.20). Catalysed by ADP-L-glycero-D-manno-heptose 6-epimerase: CA264_01380.

Reaction sequence 2:
1) D-Ribulose 5-phosphate <=> D-Arabinose 5-phosphate. D-Arabinose 5-phosphate <=> D-Ribulose 5-phosphate (R01530, EC 5.3.1.13). Catalysed by arabinose-5-phosphate isomerase: CA264_20105.
2) D-Arabinose 5-phosphate => 3-Deoxy-D-manno-octulosonate 8-phosphate. 3-Deoxy-D-manno-octulosonate 8-phosphate + Orthophosphate <=> Phosphoenolpyruvate + D-Arabinose 5-phosphate + H2O (R03254, EC 2.5.1.55). Catalysed by 2-dehydro-3-deoxyphosphooctonate aldolase (KDO 8-P synthase): CA264_04715.
3) 3-Deoxy-D-manno-octulosonate 8-phosphate => 3-Deoxy-D-manno-octulosonate. 3-Deoxy-D-manno-octulosonate 8-phosphate + H2O <=> 3-Deoxy-D-manno-octulosonate + Orthophosphate (R03350, EC 3.1.3.45). Catalysed by 3-deoxy-D-manno-octulosonate 8-phosphate phosphatase (KDO 8-P phosphatase): CA264_18675.
4) 3-Deoxy-D-manno-octulosonate => CMP-3-deoxy-D-manno-octulosonate. CTP + 3-Deoxy-D-manno-octulosonate <=> Diphosphate + CMP-3-deoxy-D-manno-octulosonate (R03351, EC 2.7.7.38). Catalysed by 3-deoxy-manno-octulosonate cytidylyltransferase (CMP-KDO synthetase): CA264_03795.

Reaction sequence 3:
1) D-Glucose 1-phosphate => dTDP-glucose. dTTP + D-Glucose 1-phosphate <=> Diphosphate + dTDP-glucose (R02328, EC 2.7.7.24). Catalysed by glucose-1-phosphate thymidylyltransferase: CA264_02990, CA264_14500, CA264_16490, CA264_17920.
2) dTDP-glucose => dTDP-4-oxo-6-deoxy-D-glucose. dTDP-glucose <=> dTDP-4-oxo-6-deoxy-D-glucose + H2O (R06513, EC 4.2.1.46). Catalysed by dTDP-glucose 4,6-dehydratase: CA264_13405, CA264_17910.
3) dTDP-4-oxo-6-deoxy-D-glucose <=> dTDP-4-dehydro-beta-L-rhamnose (R06514, EC 5.1.3.13). Catalysed by dTDP-4-dehydrorhamnose 3,5-epimerase: CA264_02980, CA264_15705.
4) dTDP-4-dehydro-beta-L-rhamnose => dTDP-L-rhamnose. dTDP-L-rhamnose + NADP+ <=> dTDP-4-dehydro-beta-L-rhamnose + NADPH + H+ (R02777, EC 1.1.1.133). Catalysed by dTDP-4-dehydrorhamnose reductase: CA264_19930.

Reaction sequence 4:
1) UDP-N-acetyl-alpha-D-glucosamine => UDP-N-acetyl-2-amino-2-deoxy-D-glucuronate. UDP-N-acetyl-alpha-D-glucosamine + 2 NAD+ + H2O <=> UDP-N-acetyl-2-amino-2-deoxy-D-glucuronate + 2 NADH + 2 H+ (R00421, EC 1.1.1.136). Catalysed by UDP-N-acetyl-D-glucosamine/UDP-N-acetyl-D-galactosamine dehydrogenase: CA264_12470, CA264_17900.
2) UDP-N-acetyl-2-amino-2-deoxy-D-glucuronate <=> UDP-N-acetyl-D-galactosaminuronic acid (R08706, EC 5.1.3.45). Catalysed by UDP-N-acetylglucosamine/UDP-N-acetyl-alpha-D-glucosaminouronate 4-epimerase: CA264_17915.
3) From the substrate of step 1: UDP-N-acetyl-alpha-D-glucosamine <=> UDP-N-acetyl-D-galactosamine (R00418, EC 5.1.3.7). Catalysed by UDP-N-acetylglucosamine/UDP-N-acetyl-alpha-D-glucosaminouronate 4-epimerase: CA264_17915.
4) UDP-N-acetyl-D-galactosamine => UDP-N-acetyl-D-galactosaminuronic acid. UDP-N-acetyl-D-galactosamine + 2 NAD+ + H2O <=> UDP-N-acetyl-D-galactosaminuronic acid + 2 NADH + 2 H+ (R06894, EC 1.1.1.-). Catalysed by UDP-N-acetyl-D-glucosamine/UDP-N-acetyl-D-galactosamine dehydrogenase: CA264_12470, CA264_17900.

Reaction sequence 5:
1) D-Fructose 6-phosphate => D-Mannose 6-phosphate. D-Mannose 6-phosphate <=> D-Fructose 6-phosphate (R00772, EC 5.3.1.8). Catalysed by mannose-6-phosphate isomerase: CA264_11855; glucose/mannose-6-phosphate isomerase: CA264_16400.
2) D-Mannose 6-phosphate <=> D-Mannose 1-phosphate (R01818, EC 5.4.2.8). Catalysed by phosphomannomutase: CA264_15145.
3) D-Mannose 1-phosphate <=> GDP-mannose. GTP + D-Mannose 1-phosphate <=> Diphosphate + GDP-mannose (R00885, EC 2.7.7.13). Catalysed by mannose-1-phosphate guanylyltransferase: CA264_20100.
4) GDP-mannose => GDP-4-dehydro-6-deoxy-D-mannose. GDP-mannose <=> GDP-4-dehydro-6-deoxy-D-mannose + H2O (R00888, EC 4.2.1.47). Catalysed by GDPmannose 4,6-dehydratase: CA264_05200.
5) GDP-4-dehydro-6-deoxy-D-mannose => GDP-4-amino-4,6-dideoxy-alpha-D-mannose. GDP-4-amino-4,6-dideoxy-alpha-D-mannose + 2-Oxoglutarate <=> GDP-4-dehydro-6-deoxy-D-mannose + L-Glutamate (R10460, EC 2.6.1.102). Catalysed by perosamine synthetase: CA264_12460.

Reaction sequence 6:
1) UDP-N,N'-diacetylbacillosamine => 2,4-Diacetamido-2,4,6-trideoxy-D-mannopyranose. UDP-N,N'-diacetylbacillosamine + H2O <=> UDP + 2,4-Diacetamido-2,4,6-trideoxy-D-mannopyranose (R10187, EC 3.2.1.184). Catalysed by GDP/UDP-N,N'-diacetylbacillosamine 2-epimerase (hydrolysing): CA264_12445.
2) 2,4-Diacetamido-2,4,6-trideoxy-D-mannopyranose => N,N'-Diacetyllegionaminate. 2,4-Diacetamido-2,4,6-trideoxy-D-mannopyranose + Phosphoenolpyruvate + H2O <=> N,N'-Diacetyllegionaminate + Orthophosphate (R10304, EC 2.5.1.101). Catalysed by N,N'-diacetyllegionaminate synthase: CA264_12450.
3) N,N'-Diacetyllegionaminate => CMP-N,N'-diacetyllegionaminate. CTP + N,N'-Diacetyllegionaminate <=> CMP-N,N'-diacetyllegionaminate + Diphosphate (R10182, EC 2.7.7.82). Catalysed by CMP-N,N'-diacetyllegionaminic acid synthase: CA264_12425.

Reaction sequence 7 (genes listed for only part of it):
1) UDP-N-acetyl-alpha-D-glucosamine => UDP-2-acetamido-2,6-dideoxy-beta-L-arabino-hexos-4-ulose. UDP-N-acetyl-alpha-D-glucosamine <=> UDP-2-acetamido-2,6-dideoxy-beta-L-arabino-hexos-4-ulose + H2O (R09697, EC 4.2.1.115). Catalysed by UDP-N-acetylglucosamine 4,6-dehydratase: CA264_07950.
2) UDP-2-acetamido-2,6-dideoxy-beta-L-arabino-hexos-4-ulose => UDP-4-amino-4,6-dideoxy-N-acetyl-beta-L-altrosamine. Reaction R09825.
3) UDP-4-amino-4,6-dideoxy-N-acetyl-beta-L-altrosamine => UDP-2,4-bis(acetamido)-2,4,6-trideoxy-beta-L-altropyranose. Reaction R09842.
4) UDP-2,4-bis(acetamido)-2,4,6-trideoxy-beta-L-altropyranose => 2,4-Bis(acetamido)-2,4,6-trideoxy-beta-L-altropyranose. UDP-2,4-bis(acetamido)-2,4,6-trideoxy-beta-L-altropyranose + H2O <=> 2,4-Bis(acetamido)-2,4,6-trideoxy-beta-L-altropyranose + UDP (R09834, EC 3.6.1.57). Catalysed by UDP-2,4-diacetamido-2,4,6-trideoxy-beta-L-altropyranose hydrolase: CA264_07965.
5) 2,4-Bis(acetamido)-2,4,6-trideoxy-beta-L-altropyranose => Pseudaminic acid. 2,4-Bis(acetamido)-2,4,6-trideoxy-beta-L-altropyranose + Phosphoenolpyruvate + H2O <=> Pseudaminic acid + Orthophosphate (R09841, EC 2.5.1.97). Catalysed by pseudaminic acid synthase: CA264_07975.
6) Pseudaminic acid => CMP-pseudaminic acid. Pseudaminic acid + CTP <=> CMP-pseudaminic acid + Diphosphate (R09843, EC 2.7.7.81). Catalysed by pseudaminic acid cytidylyltransferase: CA264_07960.

Reaction sequence 8 (genes listed for only part of it):
1) Sedoheptulose 7-phosphate <=> D-glycero-alpha-D-manno-Heptose 7-phosphate (R09769, EC 5.3.1.28). Catalysed by D-sedoheptulose 7-phosphate isomerase: CA264_14780.
2) D-glycero-alpha-D-manno-Heptose 7-phosphate => D-glycero-alpha-D-manno-Heptose 1,7-bisphosphate. Reaction R09770.
3) D-glycero-alpha-D-manno-Heptose 1,7-bisphosphate => D-glycero-alpha-D-manno-Heptose 1-phosphate. D-glycero-alpha-D-manno-Heptose 1,7-bisphosphate + H2O <=> D-glycero-alpha-D-manno-Heptose 1-phosphate + Orthophosphate (R09771, EC 3.1.3.83). Catalysed by D-glycero-D-manno-heptose 1,7-bisphosphate phosphatase: CA264_01580.
4) D-glycero-alpha-D-manno-Heptose 1-phosphate => GDP-D-glycero-alpha-D-manno-heptose. Reaction R09772.

Further reactions:
UDP-glucose => UDP-glucuronate. UDP-glucose + H2O + 2 NAD+ <=> UDP-glucuronate + 2 NADH + 2 H+ (R00286, EC 1.1.1.22). Catalysed by UDPglucose 6-dehydrogenase: CA264_13410.
D-Glucose 1-phosphate <=> CDP-glucose. CTP + D-Glucose 1-phosphate <=> Diphosphate + CDP-glucose (R00956, EC 2.7.7.33). Catalysed by glucose-1-phosphate cytidylyltransferase: CA264_02970.
CDP-3,6-dideoxy-D-glucose <=> CDP-3,6-dideoxy-D-mannose (R04266, EC 5.1.3.10). Catalysed by CDP-paratose 2-epimerase: CA264_12140.
UDP-2-acetamido-2-deoxy-alpha-D-ribo-hex-3-uluronate => UDP-2-acetamido-3-amino-2,3-dideoxy-alpha-D-glucuronate. UDP-2-acetamido-2-deoxy-alpha-D-ribo-hex-3-uluronate + L-Glutamate <=> UDP-2-acetamido-3-amino-2,3-dideoxy-alpha-D-glucuronate + 2-Oxoglutarate (R10141, EC 2.6.1.98). Catalysed by UDP-2-acetamido-2-deoxy-ribo-hexuluronate aminotransferase: CA264_07995.
GDP-4-dehydro-6-deoxy-D-mannose => GDP-L-fucose. GDP-L-fucose + NADP+ <=> GDP-4-dehydro-6-deoxy-D-mannose + NADPH + H+ (R05692, EC 1.1.1.271). Catalysed by GDP-L-fucose synthase: CA264_05195.

The pathway described above: O-Antigen nucleotide sugar biosynthesis - Pontibacter actiniarum
KEGG pathway pact00541
Class: Metabolism > Glycan biosynthesis and metabolism

Modules complete in this genome:
CMP-KDO biosynthesis, ribulose-5P => CMP-KDO (M00063)
ADP-LDmanHep biosynthesis, sedoheptulose-7P => ADP-LDmanHep (M00064)
dTDP-L-Rha biosynthesis, Glc-1P => dTDP-L-Rha (M00793)
GDP-L-Fuc biosynthesis, GDP-Man => GDP-L-Fuc (M01016)
UDP-GalNAcA biosynthesis, UDP-GlcNAc => UDP-GalNAcA (M01036)
GDP-D-Rha4N biosynthesis, Fru-6P => GDP-D-Rha4N (M01006)
CMP-Leg5Ac7Ac biosynthesis, UDP-BacNAc4NAc => CMP-Leg5Ac7Ac (M01011)
